Carbon fixation in photosynthetic organisms - Brucella intermedia
KEGG pathway oin00710
Organism: Brucella intermedia (Prokaryotes > Bacteria > Alphaproteobacteria > Brucella)
Genes are placed on KEGG's reference pathway by orthology. The organism may not use every step.
Class: Metabolism > Energy metabolism

[CAM (Crassulacean acid metabolism), light (module M00169, complete in this genome)]
1. (S)-Malate <=> Pyruvate + CO2. (S)-Malate + NADP+ <=> Pyruvate + CO2 + NADPH + H+ (R00216, EC 1.1.1.40). Catalysed by malate dehydrogenase (oxaloacetate-decarboxylating)(NADP+): IAR37_03475, IAR37_09315.
2. Pyruvate => Phosphoenolpyruvate. ATP + Pyruvate + Orthophosphate <=> AMP + Phosphoenolpyruvate + Diphosphate (R00206, EC 2.7.9.1). Catalysed by pyruvate, orthophosphate dikinase: IAR37_05770.

[Reductive pentose phosphate cycle (Calvin cycle) (module M00165, partly present)]
1. CO2 + D-Ribulose 1,5-bisphosphate => 3-Phospho-D-glycerate. Reaction R00024. No gene is listed for this step.
2. 3-Phospho-D-glycerate => 3-Phospho-D-glyceroyl phosphate. ATP + 3-Phospho-D-glycerate <=> ADP + 3-Phospho-D-glyceroyl phosphate (R01512, EC 2.7.2.3). Catalysed by phosphoglycerate kinase: IAR37_00310.
3. 3-Phospho-D-glyceroyl phosphate => D-Glyceraldehyde 3-phosphate. D-Glyceraldehyde 3-phosphate + Orthophosphate + NAD+ <=> 3-Phospho-D-glyceroyl phosphate + NADH + H+ (R01061, EC 1.2.1.12). Catalysed by glyceraldehyde 3-phosphate dehydrogenase (phosphorylating): gap (IAR37_00300).
4. D-Glyceraldehyde 3-phosphate <=> Glycerone phosphate (R01015, EC 5.3.1.1). Catalysed by triosephosphate isomerase (TIM): IAR37_09565.
5. D-Glyceraldehyde 3-phosphate + Glycerone phosphate => D-Fructose 1,6-bisphosphate. D-Fructose 1,6-bisphosphate <=> Glycerone phosphate + D-Glyceraldehyde 3-phosphate (R01068, EC 4.1.2.13). Catalysed by fructose-bisphosphate aldolase, class I: IAR37_00320; fructose-bisphosphate aldolase, class II: IAR37_20610.
6. D-Fructose 1,6-bisphosphate => D-Fructose 6-phosphate. D-Fructose 1,6-bisphosphate + H2O <=> D-Fructose 6-phosphate + Orthophosphate (R00762, EC 3.1.3.11). Catalysed by fructose-1,6-bisphosphatase I: IAR37_20615; fructose-1,6-bisphosphatase II / sedoheptulose-1,7-bisphosphatase: glpX (IAR37_10220).
7. D-Fructose 6-phosphate + D-Glyceraldehyde 3-phosphate <=> D-Erythrose 4-phosphate + D-Xylulose 5-phosphate (R01067, EC 2.2.1.1). Catalysed by transketolase: tkt (IAR37_00295), tkt (IAR37_20620).
8. D-Erythrose 4-phosphate + Glycerone phosphate => Sedoheptulose 1,7-bisphosphate. Sedoheptulose 1,7-bisphosphate <=> Glycerone phosphate + D-Erythrose 4-phosphate (R01829, EC 4.1.2.13). Catalysed by fructose-bisphosphate aldolase, class I: IAR37_00320; fructose-bisphosphate aldolase, class II: IAR37_20610.
9. From the product of step 7: D-Erythrose 4-phosphate + D-Fructose 6-phosphate => Sedoheptulose 7-phosphate + D-Glyceraldehyde 3-phosphate. Sedoheptulose 7-phosphate + D-Glyceraldehyde 3-phosphate <=> D-Erythrose 4-phosphate + D-Fructose 6-phosphate (R08575, EC 2.2.1.2). Catalysed by transaldolase: fsa (IAR37_00660).
10. From the product of step 8: Sedoheptulose 1,7-bisphosphate => Sedoheptulose 7-phosphate. Sedoheptulose 1,7-bisphosphate + H2O <=> Sedoheptulose 7-phosphate + Orthophosphate (R01845, EC 3.1.3.11, 3.1.3.37). Catalysed by fructose-1,6-bisphosphatase II / sedoheptulose-1,7-bisphosphatase: glpX.
11. Sedoheptulose 7-phosphate + D-Glyceraldehyde 3-phosphate <=> D-Ribose 5-phosphate + D-Xylulose 5-phosphate (R01641, EC 2.2.1.1). Catalysed by transketolase: tkt.
12. D-Ribose 5-phosphate <=> D-Ribulose 5-phosphate (R01056, EC 5.3.1.6). Catalysed by ribose 5-phosphate isomerase A: rpiA (IAR37_09355); ribose 5-phosphate isomerase B: rpiB (IAR37_21405).
13. From the product of step 11: D-Xylulose 5-phosphate => D-Ribulose 5-phosphate. D-Ribulose 5-phosphate <=> D-Xylulose 5-phosphate (R01529, EC 5.1.3.1). Catalysed by ribulose-phosphate 3-epimerase: IAR37_07660.
14. D-Ribulose 5-phosphate => D-Ribulose 1,5-bisphosphate. Reaction R01523. No gene is listed for this step.

[Further reactions]
- Oxaloacetate => (S)-Malate. (S)-Malate + NAD+ <=> Oxaloacetate + NADH + H+ (R00342, EC 1.1.1.37). Catalysed by malate dehydrogenase: mdh (IAR37_01550).
- Oxaloacetate => Phosphoenolpyruvate. ATP + Oxaloacetate <=> ADP + Phosphoenolpyruvate + CO2 (R00341, EC 4.1.1.49). Catalysed by phosphoenolpyruvate carboxykinase (ATP): IAR37_02120.

[Modules complete in this genome]
- CAM (Crassulacean acid metabolism), light (M00169)
